# Biosynthesis of various antibiotics - Amycolatopsis cynarae
KEGG pathway acyn00998
Organism: Amycolatopsis cynarae (Prokaryotes > Bacteria > Actinomycetota > Amycolatopsis)
The steps and any description are KEGG's general ones. This genome's genes are matched to them by orthology.
Only part of this genome's gene assignments is listed here.
Class: Metabolism > Biosynthesis of other secondary metabolites

Reactions
- Anthraniloyl-CoA => 2-Methylquinolin-4-ol. Anthraniloyl-CoA + 2 Malonyl-CoA <=> 2-Methylquinolin-4-ol + 3 CO2 + 3 CoA (R12049, EC 2.3.1.-). Catalysed by acyl carrier protein: ORV05_14390.
- O-Phospho-L-serine => N-[(2S)-2-Amino-2-carboxyethyl]-L-glutamate. O-Phospho-L-serine + L-Glutamate <=> N-[(2S)-2-Amino-2-carboxyethyl]-L-glutamate + Orthophosphate (R11705, EC 2.5.1.140). Catalysed by N-(2-amino-2-carboxyethyl)-L-glutamate synthase: sbnA (ORV05_18090).
